Organism: Martelella mediterranea. Proteins placed by automatic annotation (unreviewed entries).

Sub-pathway: (R)-lactate from methylglyoxal
Step 2 of 2: hydroxyacylglutathione hydrolase (EC 3.1.2.6). Genes: gloB (EDC90_1001257, A0A4R3NY61)
  an S-(2-hydroxyacyl)glutathione + H2O = a 2-hydroxy carboxylate + glutathione + H(+) [RHEA:21864]

Pathway: methylglyoxal degradation (secondary metabolite metabolism) in Martelella mediterranea.
